Organism: Mus musculus
EC: 2.7.4.3

Function
Catalyzes the reversible transfer of the terminal phosphate group between ATP and AMP. Plays an important role in cellular energy homeostasis and in adenine nucleotide metabolism. Adenylate kinase activity is critical for regulation of the phosphate utilization and the AMP de novo biosynthesis pathways. Plays a key role in hematopoiesis.

Reactions catalysed
Adenosine triphosphate + Uridine 5'-monophosphate => Adenosine diphosphate + Uridine 5'-diphosphate

Enzyme or complex: UMP-CMP kinase (Adenylate kinase 2, mitochondrial, Ak2, UniProt Q9WTP6)